Carbohydrates and related molecules in Salinicoccus alkaliphilus DSM 16010
Subsystem of EMBL GEMs Salinicoccus alkaliphilus DSM 16010, a genome-scale metabolic model of Salinicoccus alkaliphilus DSM 16010. It holds 7 reactions and 6 genes.
The model file names no subsystems; reactions are grouped by the subsystem or pathway that their identifiers have in BiGG, VMH, KEGG or MetaCyc, so a group may be only a fragment of its pathway.

- H2O + NAD+ + Propanal -> 2 H+ + NADH + Propionate (n-C3:0) in the cytosol. Aldehyde dehydrogenase  propanal  NAD, encoded by WP_072710385.1.
- H2O + NAD+ + Aminoacetaldehyde -> Glycine + H+ + NADH in the cytosol. Aldehyde dehydrogenase  aminoacetaldehyde  NAD, encoded by WP_072710385.1.
- H2O + NAD+ + Hexanal -> 2 H+ + Hexanoate (n-C6:0) + NADH in the cytosol. Aldehyde dehydrogenase  hexanal  NAD (EC 1.2.1.3, 1.2.1.36, 1.2.1.48), encoded by WP_072710385.1.
- L-Arabinose + H+ + NADPH <-> NADP+ + L Arabinitol in the cytosol. Arabinose reductase (EC 1.1.1.2, 1.1.1.21), encoded by WP_072710513.1.
- H2O + Formamide -> Formate + Ammonium in the cytosol. FORAMD (EC 3.5.1.49), no gene assigned.
- FADH2 [cytosol] + 2 H+ [extracellular space] + Menaquinone 7 [cytosol] -> FAD [cytosol] + 2 H+ [cytosol] + Menaquinol 7 [cytosol]. Succinate dehydrogenase, encoded by WP_072707560.1 and WP_072707561.1 and WP_084669811.1.
- H+ + L-tartrate -> CO2 + (R)-Glycerate in the cytosol. Tartrate decarboxylase (EC 4.1.1.73), encoded by WP_072710543.1.

Genes: WP_072710385.1, WP_072710513.1, WP_072707560.1, WP_072707561.1, WP_084669811.1, WP_072710543.1